# Pseudomonas taetrolens NCTC10697

Carbohydrate-active enzymes of this genome, by CAZy family (locus or protein name [GenBank protein]).
Taxonomy ID: 47884
Lineage: cellular organisms; Bacteria; Pseudomonadati; Pseudomonadota; Gammaproteobacteria; Pseudomonadales; Pseudomonadaceae; Pseudomonas
Glycoside Hydrolases (GH) in 30 proteins; GlycosylTransferases (GT) in 34 proteins; Carbohydrate Esterases (CE) in 2 proteins; Auxiliary Activitys (AA) in 1 proteins; Carbohydrate-Binding Modules (CBM) in 8 proteins

GH3 (2): NCTC10697_01339 (NagZ) [SQF85588.1]; NCTC10697_03258 (BglX) [SQF87470.1]
GH5 (1): NCTC10697_02200 [SQF86432.1]
GH8 (1): NCTC10697_02360 (BcsZ) [SQF86590.1]
GH13 (3): NCTC10697_01780 (TreY) [SQF86017.1]; NCTC10697_01775 (TreS) [SQF86012.1]; NCTC10697_01774 (Glge2) [SQF86011.1]
GH17 (1): NCTC10697_01465 [SQF85712.1]
GH17+GT2 (1): NCTC10697_03468 (Bcsa_2) [SQF87670.1]
GH19 (4): NCTC10697_01756 [SQF85993.1]; NCTC10697_02462 (fragment) [SQF86692.1]; NCTC10697_02802 (fragment) [SQF87026.1]; NCTC10697_02814 [SQF87038.1]
GH23 (3): NCTC10697_01414 (MltF) [SQF85662.1]; NCTC10697_01326 (SlT) [SQF85575.1]; NCTC10697_03535 (Mltf1) [SQF87737.1]
GH23+CBM50+CBM50 (1): NCTC10697_03164 (MltD) [SQF87380.1]
GH28 (1): NCTC10697_02681 (PehX) [SQF86905.1]
GH50 (1): NCTC10697_01012 (AgaB) [SQF85281.1]
GH73 (1): NCTC10697_02987 (FlgJ) [SQF87208.1]
GH77 (1): NCTC10697_01781 (MalQ) [SQF86018.1]
GH102 (1): NCTC10697_00339 (MltA) [SQF84635.1]
GH103 (2): NCTC10697_00621 (Mltb_1) [SQF84902.1]; NCTC10697_00628 (Mltb_2) [SQF84908.1]
GH186 (1): NCTC10697_04223 (MdoG) [SQF88400.1]
GHnc (2): NCTC10697_01243 (YceG) [SQF85494.1]; NCTC10697_00622 (Rlpa2) [SQF84903.1]
GT2 (5): NCTC10697_01576 (KfoC) [SQF85820.1]; NCTC10697_02217 (ArnC) [SQF86448.1]; NCTC10697_02358 (Bcsa_1) [SQF86588.1]; NCTC10697_04222 (MdoH) [SQF88399.1]; NCTC10697_04148 [SQF88326.1]
GT4 (9): NCTC10697_02536 (Tage_2) [SQF86765.1]; NCTC10697_01577 (Msha_1) [SQF85821.1]; NCTC10697_01578 (Msha_2) [SQF85822.1]; NCTC10697_02443 (Tage_1) [SQF86673.1]; NCTC10697_03613 (Mgta1) [SQF87815.1]; NCTC10697_04112 (Msha_3) [SQF88290.1]; NCTC10697_03230 (MgtA) [SQF87442.1]; NCTC10697_04116 (PimB) [SQF88294.1]; NCTC10697_04123 (RfaG) [SQF88301.1]
GT5 (1): NCTC10697_01783 (GlgA) [SQF86020.1]
GT9 (2): NCTC10697_04125 (RfaF) [SQF88303.1]; NCTC10697_04124 (RfaC) [SQF88302.1]
GT19 (1): NCTC10697_03444 (LpxB) [SQF87647.1]
GT28 (1): NCTC10697_00861 (MurG) [SQF85132.1]
GT30 (1): NCTC10697_04103 (WaaA) [SQF88281.1]
GT35 (1): NCTC10697_04253 (MalP) [SQF88430.1]
GT51 (4): NCTC10697_00283 (MtgA) [SQF84580.1]; NCTC10697_03767 (MrcB) [SQF87962.1]; NCTC10697_04192 (MrcA) [SQF88369.1]; NCTC10697_03966 (PonA) [SQF88147.1]
GT83 (1): NCTC10697_02214 (Arnt_2) [SQF86445.1]
GT104 (1): NCTC10697_01293 [SQF85542.1]
GT107+GT107 (2): NCTC10697_02550 [SQF86779.1]; NCTC10697_02545 [SQF86774.1]
GT119 (2): NCTC10697_00860 (FtsW) [SQF85131.1]; NCTC10697_00620 (MrdB) [SQF84901.1]
GT121 (1): NCTC10697_04110 [SQF88288.1]
GTnc (1): NCTC10697_02201 [SQF86433.1]
CE4 (1): NCTC10697_02909 [SQF87130.1]
CE11 (1): NCTC10697_00867 (LpxC) [SQF85138.1]
AA10+CBM73 (1): NCTC10697_04180 (GbpA) [SQF88357.1]
CBM48+GH13 (3): NCTC10697_01776 (GlgB) [SQF86013.1]; NCTC10697_01778 (GlgX) [SQF86015.1]; NCTC10697_01782 (TreZ) [SQF86019.1]
CBM50 (3): NCTC10697_04321 (YgaU) [SQF88496.1]; NCTC10697_03428 (NlpD) [SQF87631.1]; NCTC10697_04075 (Amic_2) [SQF88254.1]